Pathway: Integrated stress response (ISR) signaling pathway - Metamycoplasma canadense
KEGG pathway mcan04156
Organism: Metamycoplasma canadense (Prokaryotes > Bacteria > Mycoplasmatota > Metamycoplasma)
Derived from the reference map by orthology, which does not show that the pathway is active here.
Only part of this genome's gene assignments is listed here.
Class: Cellular Processes > Cell growth and death

Genes:
- dnaK (MCAN360_0075): molecular chaperone DnaK [K04043]
